# Lipoic acid metabolism - Kitasatospora aureofaciens
KEGG pathway kau00785
Organism: Kitasatospora aureofaciens (Prokaryotes > Bacteria > Actinomycetota > Kitasatospora)
Derived from the reference map by orthology, which does not show that the pathway is active here.
Class: Metabolism > Metabolism of cofactors and vitamins

## Pyruvate oxidation, pyruvate => acetyl-CoA (module M00307, complete in this genome)
1) Pyruvate + Thiamin diphosphate => 2-(alpha-Hydroxyethyl)thiamine diphosphate. Pyruvate + Thiamin diphosphate <=> 2-(alpha-Hydroxyethyl)thiamine diphosphate + CO2 (R00014, EC 1.2.4.1). Catalysed by pyruvate dehydrogenase E1 component: B6264_17880.
2) 2-(alpha-Hydroxyethyl)thiamine diphosphate + Enzyme N6-(lipoyl)lysine <=> [Dihydrolipoyllysine-residue acetyltransferase] S-acetyldihydrolipoyllysine + Thiamin diphosphate (R03270, EC 1.2.4.1). Catalysed by pyruvate dehydrogenase E1 component: B6264_17880.
3) [Dihydrolipoyllysine-residue acetyltransferase] S-acetyldihydrolipoyllysine => Acetyl-CoA + Enzyme N6-(dihydrolipoyl)lysine. Acetyl-CoA + Enzyme N6-(dihydrolipoyl)lysine <=> CoA + [Dihydrolipoyllysine-residue acetyltransferase] S-acetyldihydrolipoyllysine (R02569, EC 2.3.1.12). Catalysed by pyruvate dehydrogenase E2 component (dihydrolipoyllysine-residue acetyltransferase): B6264_18790.
  Alternative to steps 1-3: Pyruvate => Acetyl-CoA. Pyruvate + CoA + NAD+ <=> Acetyl-CoA + CO2 + NADH + H+ (R00209, EC 1.2.1.104). Catalysed by pyruvate dehydrogenase E1 component: B6264_17880; dihydrolipoyl dehydrogenase: B6264_29490, B6264_18795; pyruvate dehydrogenase E2 component (dihydrolipoyllysine-residue acetyltransferase): B6264_18790.
4) Enzyme N6-(dihydrolipoyl)lysine <=> Enzyme N6-(lipoyl)lysine. Enzyme N6-(dihydrolipoyl)lysine + NAD+ <=> Enzyme N6-(lipoyl)lysine + NADH + H+ (R07618, EC 1.8.1.4). Catalysed by dihydrolipoyl dehydrogenase: B6264_29490, B6264_18795.

## Lipoic acid biosynthesis, plants and bacteria, octanoyl-ACP => dihydrolipoyl-E2/H (module M00881, complete in this genome)
1) Octanoyl-[acp] => [Lipoyl-carrier protein E2]-N6-octanoyl-L-lysine. Octanoyl-[acp] + Lipoyl-carrier protein E2 <=> [Lipoyl-carrier protein E2]-N6-octanoyl-L-lysine + Acyl-carrier protein (R12427, EC 2.3.1.181). Catalysed by lipoyl(octanoyl) transferase: B6264_18740.
2) [Lipoyl-carrier protein E2]-N6-octanoyl-L-lysine => Enzyme N6-(dihydrolipoyl)lysine. [Lipoyl-carrier protein E2]-N6-octanoyl-L-lysine + [Fe-S] cluster scaffold protein carrying a [4Fe-4S]2+ cluster + 2 S-Adenosyl-L-methionine + 2 Reduced [2Fe-2S] ferredoxin + 8 H+ <=> Enzyme N6-(dihydrolipoyl)lysine + [Fe-S] cluster scaffold protein + 2 Hydrogen sulfide + 4 Fe2+ + 2 L-Methionine + 2 5'-Deoxyadenosine + 2 Oxidized [2Fe-2S] ferredoxin (R12423, EC 2.8.1.8). Catalysed by lipoyl synthase: B6264_18735.
3) From the substrate of step 1: Octanoyl-[acp] => [Glycine cleavage system H]-N6-octanoyl-L-lysine. Octanoyl-[acp] + Glycine cleavage system H <=> [Glycine cleavage system H]-N6-octanoyl-L-lysine + Acyl-carrier protein (R12428, EC 2.3.1.181). Catalysed by lipoyl(octanoyl) transferase: B6264_18740.
4) [Glycine cleavage system H]-N6-octanoyl-L-lysine => Dihydrolipoylprotein. [Glycine cleavage system H]-N6-octanoyl-L-lysine + [Fe-S] cluster scaffold protein carrying a [4Fe-4S]2+ cluster + 2 S-Adenosyl-L-methionine + 2 Reduced [2Fe-2S] ferredoxin + 8 H+ <=> Dihydrolipoylprotein + [Fe-S] cluster scaffold protein + 2 Hydrogen sulfide + 4 Fe2+ + 2 L-Methionine + 2 5'-Deoxyadenosine + 2 Oxidized [2Fe-2S] ferredoxin (R12424, EC 2.8.1.8). Catalysed by lipoyl synthase: B6264_18735.

## Glycine cleavage system (module M00621, complete in this genome)
1) Glycine + Lipoylprotein <=> [Protein]-S8-aminomethyldihydrolipoyllysine + CO2 (R03425, EC 1.4.4.2). Catalysed by glycine cleavage system P protein (glycine dehydrogenase): B6264_27320.
2) [Protein]-S8-aminomethyldihydrolipoyllysine + Tetrahydrofolate <=> Dihydrolipoylprotein + 5,10-Methylenetetrahydrofolate + Ammonia (R04125, EC 2.1.2.10). Catalysed by glycine cleavage system T protein (aminomethyltransferase): B6264_06625.
3) Dihydrolipoylprotein <=> Lipoylprotein. Dihydrolipoylprotein + NAD+ <=> Lipoylprotein + NADH + H+ (R03815, EC 1.8.1.4). Catalysed by dihydrolipoyl dehydrogenase: B6264_29490, B6264_18795.
4) From the substrate of step 2: Glycine + Tetrahydrofolate => Ammonia + 5,10-Methylenetetrahydrofolate. Glycine + Tetrahydrofolate + NAD+ <=> 5,10-Methylenetetrahydrofolate + Ammonia + CO2 + NADH + H+ (R01221, EC 1.4.1.27). Catalysed by glycine cleavage system P protein (glycine dehydrogenase): B6264_27320; dihydrolipoyl dehydrogenase: B6264_29490, B6264_18795; glycine cleavage system T protein (aminomethyltransferase): B6264_06625; glycine cleavage system H protein: B6264_06630, B6264_13810.

## Further reactions
  Links Enzyme N6-(dihydrolipoyl)lysine + 2-Methylpropanoyl-CoA and [Dihydrolipoyllysine-residue (2-methylpropanoyl)transferase] S-(2-methylpropanoyl)dihydrolipoyllysine. 2-Methylpropanoyl-CoA + Enzyme N6-(dihydrolipoyl)lysine <=> CoA + [Dihydrolipoyllysine-residue (2-methylpropanoyl)transferase] S-(2-methylpropanoyl)dihydrolipoyllysine (R02662, EC 2.3.1.168). Catalysed by 2-oxoisovalerate dehydrogenase E2 component (dihydrolipoyl transacylase): B6264_11730.
  Links Enzyme N6-(dihydrolipoyl)lysine + (S)-2-Methylbutanoyl-CoA and [Dihydrolipoyllysine-residue (2-methylpropanoyl)transferase] S-(2-methylbutanoyl)dihydrolipoyllysine. (S)-2-Methylbutanoyl-CoA + Enzyme N6-(dihydrolipoyl)lysine <=> CoA + [Dihydrolipoyllysine-residue (2-methylpropanoyl)transferase] S-(2-methylbutanoyl)dihydrolipoyllysine (R03174, EC 2.3.1.168). Catalysed by 2-oxoisovalerate dehydrogenase E2 component (dihydrolipoyl transacylase): B6264_11730.
  Links Enzyme N6-(dihydrolipoyl)lysine + 3-Methylbutanoyl-CoA and [Dihydrolipoyllysine-residue (2-methylpropanoyl)transferase] S-(3-methylbutanoyl)dihydrolipoyllysine. 3-Methylbutanoyl-CoA + Enzyme N6-(dihydrolipoyl)lysine <=> CoA + [Dihydrolipoyllysine-residue (2-methylpropanoyl)transferase] S-(3-methylbutanoyl)dihydrolipoyllysine (R04097, EC 2.3.1.168). Catalysed by 2-oxoisovalerate dehydrogenase E2 component (dihydrolipoyl transacylase): B6264_11730.
  2-Oxoglutarate + Thiamin diphosphate => 3-Carboxy-1-hydroxypropyl-ThPP. 2-Oxoglutarate + Thiamin diphosphate <=> 3-Carboxy-1-hydroxypropyl-ThPP + CO2 (R00621, EC 1.2.4.2). Catalysed by multifunctional 2-oxoglutarate metabolism enzyme: B6264_07230.
  3-Carboxy-1-hydroxypropyl-ThPP + Enzyme N6-(lipoyl)lysine <=> [Dihydrolipoyllysine-residue succinyltransferase] S-succinyldihydrolipoyllysine + Thiamin diphosphate (R03316, EC 1.2.4.2). Catalysed by multifunctional 2-oxoglutarate metabolism enzyme: B6264_07230.
  Links Thiamin diphosphate + 3-Methyl-2-oxobutanoic acid and 2-Methyl-1-hydroxypropyl-ThPP. 3-Methyl-2-oxobutanoic acid + Thiamin diphosphate <=> 2-Methyl-1-hydroxypropyl-ThPP + CO2 (R07599, EC 1.2.4.4). Catalysed by 2-oxoisovalerate dehydrogenase E1 component subunit alpha: B6264_11220, B6264_11720; 2-oxoisovalerate dehydrogenase E1 component subunit beta: B6264_11725, B6264_11215.
  Links 2-Methyl-1-hydroxypropyl-ThPP + Enzyme N6-(lipoyl)lysine and Thiamin diphosphate + [Dihydrolipoyllysine-residue (2-methylpropanoyl)transferase] S-(2-methylpropanoyl)dihydrolipoyllysine. 2-Methyl-1-hydroxypropyl-ThPP + Enzyme N6-(lipoyl)lysine <=> [Dihydrolipoyllysine-residue (2-methylpropanoyl)transferase] S-(2-methylpropanoyl)dihydrolipoyllysine + Thiamin diphosphate (R07600, EC 1.2.4.4). Catalysed by 2-oxoisovalerate dehydrogenase E1 component subunit alpha: B6264_11220, B6264_11720; 2-oxoisovalerate dehydrogenase E1 component subunit beta: B6264_11725, B6264_11215.
  Links Thiamin diphosphate + 4-Methyl-2-oxopentanoate and 3-Methyl-1-hydroxybutyl-ThPP. 4-Methyl-2-oxopentanoate + Thiamin diphosphate <=> 3-Methyl-1-hydroxybutyl-ThPP + CO2 (R07601, EC 1.2.4.4). Catalysed by 2-oxoisovalerate dehydrogenase E1 component subunit alpha: B6264_11220, B6264_11720; 2-oxoisovalerate dehydrogenase E1 component subunit beta: B6264_11725, B6264_11215.
  Links 3-Methyl-1-hydroxybutyl-ThPP + Enzyme N6-(lipoyl)lysine and Thiamin diphosphate + [Dihydrolipoyllysine-residue (2-methylpropanoyl)transferase] S-(3-methylbutanoyl)dihydrolipoyllysine. 3-Methyl-1-hydroxybutyl-ThPP + Enzyme N6-(lipoyl)lysine <=> [Dihydrolipoyllysine-residue (2-methylpropanoyl)transferase] S-(3-methylbutanoyl)dihydrolipoyllysine + Thiamin diphosphate (R07602, EC 1.2.4.4). Catalysed by 2-oxoisovalerate dehydrogenase E1 component subunit alpha: B6264_11220, B6264_11720; 2-oxoisovalerate dehydrogenase E1 component subunit beta: B6264_11725, B6264_11215.
  Links Thiamin diphosphate + (S)-3-Methyl-2-oxopentanoic acid and 2-Methyl-1-hydroxybutyl-ThPP. (S)-3-Methyl-2-oxopentanoic acid + Thiamin diphosphate <=> 2-Methyl-1-hydroxybutyl-ThPP + CO2 (R07603, EC 1.2.4.4). Catalysed by 2-oxoisovalerate dehydrogenase E1 component subunit alpha: B6264_11220, B6264_11720; 2-oxoisovalerate dehydrogenase E1 component subunit beta: B6264_11725, B6264_11215.
  Links 2-Methyl-1-hydroxybutyl-ThPP + Enzyme N6-(lipoyl)lysine and Thiamin diphosphate + [Dihydrolipoyllysine-residue (2-methylpropanoyl)transferase] S-(2-methylbutanoyl)dihydrolipoyllysine. 2-Methyl-1-hydroxybutyl-ThPP + Enzyme N6-(lipoyl)lysine <=> [Dihydrolipoyllysine-residue (2-methylpropanoyl)transferase] S-(2-methylbutanoyl)dihydrolipoyllysine + Thiamin diphosphate (R07604, EC 1.2.4.4). Catalysed by 2-oxoisovalerate dehydrogenase E1 component subunit alpha: B6264_11220, B6264_11720; 2-oxoisovalerate dehydrogenase E1 component subunit beta: B6264_11725, B6264_11215.
  [Dihydrolipoyllysine-residue succinyltransferase] S-succinyldihydrolipoyllysine => Succinyl-CoA + Enzyme N6-(dihydrolipoyl)lysine. Succinyl-CoA + Enzyme N6-(dihydrolipoyl)lysine <=> CoA + [Dihydrolipoyllysine-residue succinyltransferase] S-succinyldihydrolipoyllysine (R02570, EC 2.3.1.61). Catalysed by multifunctional 2-oxoglutarate metabolism enzyme: B6264_07230.

## Modules complete in this genome
  Glycine cleavage system (M00621)
  Pyruvate oxidation, pyruvate => acetyl-CoA (M00307)
  Lipoic acid biosynthesis, plants and bacteria, octanoyl-ACP => dihydrolipoyl-E2/H (M00881)
